# Lhx9
Organism: Mus musculus (translated from human by orthology)
Evidence: text mining, prediction, high-throughput screens or automatic expansion of pathway diagrams; not curated as such by hand
Identifier: Q9WUH2
Protein name: LIM/homeobox protein Lhx9

Text-mined or predicted regulation:
- Gata4 (Transcription factor GATA-4) induces transcription of Lhx9 [ExTRI; PMID 18577233]
- Zfpm2 (Zinc finger protein ZFPM2) induces transcription of Lhx9 [ExTRI; PMID 18577233]
- Transcription factors without a cited paper, each regulates transcription of Lhx9: Cebpa, Ctcf, Egr1, Foxa1, Hnf4a, Stat1 [PAZAR, DoRothEA confidence D]; Ctbp2, Suz12, Tcf12 [ENCODE-proximal]; Nfkb2, Pcgf2 [ReMap, DoRothEA confidence D]